Protein homeostasis > ubiquitin-proteasome system > ubiquitin-fold protein deconjugation > RUB deconjugation > COP9 signalosome complex > component CSN7
Arabidopsis thaliana, MapMan bin assignment (PLAZA 5.0)

Identifier: 19.2.3.3.1.7
Parent bin: Protein homeostasis > ubiquitin-proteasome system > ubiquitin-fold protein deconjugation > RUB deconjugation > COP9 signalosome complex

Genes assigned to this bin (1):
- FUS5 (Proteasome component (PCI) domain protein)
